Galactose metabolism in Alistipes senegalensis JC50
Subsystem of AGORA2 Alistipes senegalensis JC50, a genome-scale metabolic model of Alistipes senegalensis JC50, version 2.01. It holds 4 reactions and 24 genes.

1. UTP-Glucose-1-Phosphate Uridylyltransferase, EC 2.7.7.9
   D-Glucose 1-phosphate + H+ + UTP <-> Diphosphate + UDPglucose  (cytosol)
   MetaNetX MNXR69105

2. UDPglucose 4-Epimerase, EC 5.1.3.2
   UDPglucose <-> UDP-D-galactose(2-)  (cytosol)
   Genes: HGAL_RS13355
   KEGG R00291; MetaNetX MNXR105057

3. b-galactosidase, EC 3.2.1.23
   H2O + Lactose -> D-Galactose + D-glucose  (cytosol)
   Genes: HGAL_RS13400 or HGAL_RS10930 or HGAL_RS00925 or HGAL_RS14215 or HGAL_RS13340 or HGAL_RS01725 or HGAL_RS00905 or HGAL_RS08785 or HGAL_RS00935 or HGAL_RS13875 or HGAL_RS04290 or HGAL_RS07615 or HGAL_RS01930 or HGAL_RS00885 or HGAL_RS04065 or HGAL_RS04080 or HGAL_RS03355 or HGAL_RS12645 or HGAL_RS02000 or HGAL_RS04085 or HGAL_RS07810 or HGAL_RS00920
   MetaNetX MNXR93705

4. Galactokinase, EC 2.7.1.6
   ATP + D-Galactose -> ADP + D-galactopyranose 1-phosphate + H+  (cytosol)
   Genes: HGAL_RS02605
   MetaNetX MNXR32659